EMBL GEMs Sediminibacillus halophilus CGMCC 1 6199: Aromatic Compounds Degradation, B Ketoadipate pathway
Organism: Sediminibacillus halophilus CGMCC 1 6199
7 reactions and 2 genes.
The model file names no subsystems; reactions are grouped by the subsystem or pathway that their identifiers have in BiGG, VMH, KEGG or MetaCyc, so a group may be only a fragment of its pathway.

- H+ + NADH + O2 + Benzoate → NAD+ + Cis-1,2-Dihydroxycyclohexa-3,5-diene-1-carboxylate in the cytosol. Benzoate 1,2-dioxygenase (EC 1.14.12.10), no gene assigned.
- NAD+ + Cis-1,2-Dihydroxycyclohexa-3,5-diene-1-carboxylate → CO2 + NADH + Catechol in the cytosol. 1,2-dihydrodihydroxybenzoate dehydrogenase (EC 1.3.1.25), no gene assigned.
- O2 + Catechol → 2 H+ + Cis,cis-Muconate in the cytosol. Catechol 1,2-dioxygenase; (EC 1.13.11.1), no gene assigned.
- H+ + Cis,cis-Muconate ⇌ Mucolactone in the cytosol. Muconate cycloisomerase (EC 5.5.1.1), encoded by WP_074599905.1.
- Mucolactone ⇌ 5-Oxo-4,5-dihydrofuran-2-acetate in the cytosol. Mucolactone isomerase (EC 5.3.3.4), no gene assigned.
- H2O + 5-Oxo-4,5-dihydrofuran-2-acetate → H+ + 3-Oxoadipate in the cytosol. 3-oxoadipate enol-lactone hydrolase (EC 3.1.1.24), encoded by WP_083334828.1.
- Succinyl-CoA + 3-Oxoadipate → 3-Oxoadipyl-CoA + Succinate in the cytosol. 3-oxoadipate CoA-transferase (EC 2.8.3.6), no gene assigned.

Genes: WP_074599905.1, WP_083334828.1